One subsystem of EMBL GEMs Mesorhizobium alhagi CCNWXJ12 2, a genome-scale metabolic model of Mesorhizobium alhagi CCNWXJ12 2: 3 reactions and 1 gene.
The model file names no subsystems; reactions are grouped by the subsystem or pathway that their identifiers have in BiGG, VMH, KEGG or MetaCyc, so a group may be only a fragment of its pathway.

- D-Galactarate [extracellular space] + H+ [extracellular space] ⇌ D-Galactarate [cytosol] + H+ [cytosol]. D-galactarte transport via proton symport, reversible, no gene assigned.
- D-Glucarate [extracellular space] + H+ [extracellular space] ⇌ D-Glucarate [cytosol] + H+ [cytosol]. D-glucarate transport via proton symport, reversible, no gene assigned.
- H+ [extracellular space] + Phenylpropanoate [extracellular space] ⇌ H+ [cytosol] + Phenylpropanoate [cytosol]. 3-phenylpropionate transport via proton symport, reversible, encoded by WP_008837992.1.

Subsystem: Putative Transporters